Organism: Macrostomum lignano. Proteins placed by automatic annotation (unreviewed entries).

Sub-pathway: D-glyceraldehyde 3-phosphate and acetaldehyde from 2-deoxy-alpha-D-ribose 1-phosphate
Step 2 of 2: deoxyribose-phosphate aldolase (EC 4.1.2.4). Genes: A0A1I8F717, A0A1I8FIS0, A0A1I8FRX9, A0A1I8GIW0, A0A1I8IRQ2, BOX15_Mlig020924g16 (A0A267GFJ1)
  2-deoxy-D-ribose 5-phosphate = D-glyceraldehyde 3-phosphate + acetaldehyde [RHEA:12821]

Not placed at a step:
Other members. Genes: BOX15_Mlig005237g5 (A0A267GGP0)

Pathway: 2-deoxy-D-ribose 1-phosphate degradation (carbohydrate degradation) in Macrostomum lignano.
